Pantothenate/CoA biosynthesis in Pseudolysobacter antarcticus AQ6-296

Genome GCF_004168365.1 (Gammaproteobacteria); 6 of 13 orthologous groups present.

- PanB, Ketopantoate hydroxymethyltransferase (COG0413; EC 2.1.2.11): ELE36_RS11450 (WP_129833408.1, 274 aa)
  (6R)-5,10-methylene-5,6,7,8-tetrahydrofolate + 3-methyl-2-oxobutanoate + H2O = 2-dehydropantoate + (6S)-5,6,7,8-tetrahydrofolate
- PanE, Ketopantoate reductase (COG1893; EC 1.1.1.169): ELE36_RS07610 (WP_129832497.1, 308 aa)
  (R)-pantoate + NADP(+) = 2-dehydropantoate + NADPH + H(+)
- PanC, Pantothenate synthetase (pantoate--beta-alanine ligase, AMP-forming) (COG0414; EC 6.3.2.1): ELE36_RS11445 (WP_129833406.1, 281 aa)
  (R)-pantoate + beta-alanine + ATP = (R)-pantothenate + AMP + diphosphate + H(+)
- CoaBC, Phosphopantothenoylcysteine synthetase (COG0452; EC 4.1.1.36;EC 6.3.2.5): ELE36_RS01410 (WP_129831401.1, 403 aa)
  N-[(R)-4-phosphopantothenoyl]-L-cysteine + H(+) = (R)-4'-phosphopantetheine + CO2; (R)-4'-phosphopantothenate + L-cysteine + CTP = N-[(R)-4-phosphopantothenoyl]-L-cysteine + CMP + diphosphate + H(+)
- CoaD, Phosphopantetheine adenylyltransferase (COG0669; EC 2.7.7.3): ELE36_RS15740 (WP_129834941.1, 169 aa)
  (R)-4'-phosphopantetheine + ATP + H(+) = 3'-dephospho-CoA + diphosphate
- CoaE, Dephospho-CoA kinase (COG0237; EC 2.7.1.24): ELE36_RS03825 (WP_242512350.1, 208 aa)
  3'-dephospho-CoA + ATP = ADP + CoA + H(+)
Not found in this genome: PanD (COG0853), GadA (COG0076), aPPS (COG1701), CoaA (COG1072), PanK (COG5146), PoK (COG1829), CAB4 (COG1019)
